# Carbohydrate metabolism > nucleotide sugar biosynthesis > GDP-D-mannose biosynthesis > GDP-D-mannose pyrophosphorylase activator (KONJAC)

Organism: Setaria viridis
Source: MapMan bin assignment (PLAZA 5.0)

Genes assigned to this bin (1):
- LOC117839744 (uncharacterized LOC117839744)

Identifier: 3.13.1.2
Parent bin: Carbohydrate metabolism > nucleotide sugar biosynthesis > GDP-D-mannose biosynthesis
